Protein biosynthesis > organelle machinery > plastidial ribosome > large ribosomal subunit proteome > component psRPL10 or mtRPL10
Oryza alta, MapMan bin assignment (PLAZA 5.0)

Identifier: 17.7.2.1.8
Parent bin: Protein biosynthesis > organelle machinery > plastidial ribosome > large ribosomal subunit proteome

Genes assigned to this bin (4):
- GWHGAZTO001865
- GWHGAZTO023440
- GWHGAZTO032503
- GWHGAZTO081553
